A KEGG organism pathway
Organism: Cupriavidus pauculus (Prokaryotes > Bacteria > Betaproteobacteria > Cupriavidus)
Derived from the reference map by orthology, which does not show that the pathway is active here.

## Reactions
* 2,3-Dihydroxybenzoate => Enterochelin. 6 ATP + 3 2,3-Dihydroxybenzoate + 3 L-Serine <=> Enterochelin + 6 AMP + 6 Diphosphate (R07644, EC 6.3.2.14). Catalysed by enterobactin synthetase component D / holo-[acyl-carrier protein] synthase: EHF44_12350.

## Other genes on the map
* EHF44_12355: salicylate synthase [K04783; EC 6.3.2.-]
* EHF44_12375: amino acid adenylation domain-containing protein [K04784]
* EHF44_12365: thiazolinyl imide reductase [K04785]
* EHF44_12370: SDR family NAD(P)-dependent oxidoreductase [K04786]

## Compounds on the reference map, across all species
Citrate; 2,3-Dihydroxybenzoate; 3,4-Dihydroxybenzoate; Chorismate; Spermidine; Salicylate; Isochorismate; 3-Dehydroshikimate; (2S,3S)-2,3-Dihydro-2,3-dihydroxybenzoate; Enterochelin; Vibriobactin; Pyochelin; Yersiniabactin; Mycobactin S; Corynebactin; Myxochelin A; Myxochelin B; 3,4-Dihydroxybenzoyl-[aryl-carrier protein]; (3,4-Dihydroxybenzoyl)adenylate; N-Citryl-spermidine; N1-(3,4-Dihydroxybenzoyl)-N8-citryl spermidine; N8,N'8-Citryl-bis(spermidine); N1-(3,4-Dihydroxybenzoyl)-N8,N'8-citryl-bis(spermidine); Petrobactin

Name of this pathway: Biosynthesis of siderophore group nonribosomal peptides - Cupriavidus pauculus
KEGG pathway cpau01053
Class: Metabolism > Metabolism of terpenoids and polyketides

## Related pathways
* Phenylalanine, tyrosine and tryptophan biosynthesis
